Organism: Durio zibethinus
Source: MapMan bin assignment (PLAZA 5.0)

Transporter (1):
Duzib251G0898

MapMan bin: Carbohydrate metabolism > sucrose metabolism > translocation
Identifier: 3.1.3
Parent bin: Carbohydrate metabolism > sucrose metabolism
Child terms with annotated genes: Carbohydrate metabolism > sucrose metabolism > translocation > sucrose transporter (1)
